Organism: Glycine max
Source: MapMan bin assignment (MapMan store resource 533)

Genes assigned to this bin (2):
- LOC100527868 (uncharacterized LOC100527868)
- LOC100783539 (protein PLASTID TRANSCRIPTIONALLY ACTIVE 7-like)

MapMan bin: RNA biosynthesis > organelle machinery > RNA polymerase activities > plastid-encoded RNA polymerase (PEP) complex > essential co-factor components > component PAP12/TAC7
Identifier: 15.6.1.2.2.12
Parent bin: RNA biosynthesis > organelle machinery > RNA polymerase activities > plastid-encoded RNA polymerase (PEP) complex > essential co-factor components
